Pyruvate fermentation in Pantoea deleyi

Class: Fermentation. Proteins placed by automatic annotation (unreviewed entries).

Sub-pathway: formate from pyruvate
Step 1 of 1: formate C-acetyltransferase (EC 2.3.1.54). Genes: pflB (FJW01_13430, A0A506Q424)
  formate + acetyl-CoA = pyruvate + CoA [RHEA:11844]
